# Homologous recombination - Flavobacterium alkalisoli
KEGG pathway fak03440
Organism: Flavobacterium alkalisoli (Prokaryotes > Bacteria > Bacteroidota > Flavobacterium)
Projected from a reference pathway through KEGG orthologs, so not all of it need apply to this organism.
Class: Genetic Information Processing > Replication and repair

Homologous recombination (HR) is essential for the accurate repair of DNA double-strand breaks (DSBs), potentially lethal lesions. HR takes place in the late S-G2 phase of the cell cycle and involves the generation of a single-stranded region of DNA, followed by strand invasion, formation of a Holliday junction, DNA synthesis using the intact strand as a template, branch migration and resolution. It is investigated that RecA/Rad51 family proteins play a central role. The breast cancer susceptibility protein Brca2 and the RecQ helicase BLM (Bloom syndrome mutated) are tumor suppressors that maintain genome integrity, at least in part, through HR.

Genes
- recJ (FUA48_05215): single-stranded-DNA-specific exonuclease RecJ [K07462; EC 3.1.-.-]
- FUA48_09735: single-stranded DNA-binding protein [K03111]
- FUA48_02125: single-stranded DNA-binding protein [K03111]
- FUA48_03450: single-stranded DNA-binding protein [K03111]
- FUA48_08070: DNA replication/repair protein RecF [K03629]
- recO (FUA48_04610): DNA repair protein RecO [K03584]
- recR (FUA48_07580): recombination protein RecR [K06187]
- recA (FUA48_03555): recombinase RecA [K03553]
- polA (FUA48_06100): DNA polymerase I [K02335; EC 2.7.7.7]
- ruvA (FUA48_06240): Holliday junction branch migration protein RuvA [K03550]
- ruvB (FUA48_06205): Holliday junction branch migration DNA helicase RuvB [K03551; EC 5.6.2.4]
- ruvC (FUA48_05930): crossover junction endodeoxyribonuclease RuvC [K01159; EC 3.1.21.10]
- recG (FUA48_13405): ATP-dependent DNA helicase RecG [K03655; EC 5.6.2.4]
- dnaE (FUA48_05730): DNA polymerase III subunit alpha [K02337; EC 2.7.7.7]
- dnaN (FUA48_14750): DNA polymerase III subunit beta [K02338; EC 2.7.7.7]
- dnaX (FUA48_14675): DNA polymerase III subunit gamma/tau [K02343; EC 2.7.7.7]
- holA (FUA48_13930): DNA polymerase III subunit delta [K02340; EC 2.7.7.7]
- FUA48_04185: DNA polymerase III subunit delta' [K02341; EC 2.7.7.7]
- FUA48_09910: DNA polymerase III subunit epsilon [K02342; EC 2.7.7.7]
- FUA48_10390: exonuclease [K02342; EC 2.7.7.7]
- FUA48_13830: 3'-5' exonuclease [K02342; EC 2.7.7.7]
- FUA48_18010: 3'-5' exonuclease [K02342; EC 2.7.7.7]
- FUA48_00530: 3'-5' exonuclease [K02342; EC 2.7.7.7]
- priA (FUA48_10235): primosomal protein N' [K04066; EC 5.6.2.4]
